Organism: Pontimonas salivibrio CL-TW6, genome GCF_002950575.1 (Actinomycetota); 1 of 3 orthologous groups of one pathway present.

- LplA, Lipoate-protein ligase A (COG0095; EC 6.3.1.20): C3B54_RS01125 (WP_104912872.1, 349 aa)
Not found in this genome: LipA (COG0320), LipB (COG0321)

Pathway or system: Lipoate biosynthesis.
